AGORA2 Klebsiella oxytoca ERR2221287: genome-scale metabolic model of Klebsiella oxytoca ERR2221287 (version 2.01)
AGORA2 reconstructs the metabolism of human-associated microbes: drafts from KBase/ModelSEED refined with the DEMETER pipeline (Heinken et al. 2023, PMID 36658342).

The model has 1886 reactions, 1566 metabolites and 1065 genes. Metabolites by compartment: cytoplasm 1196, extracellular 185, periplasm 185.
Reactions are grouped by the subsystem they have in other AGORA2 strains.

Subsystems (reactions, genes):
- Transport, periplasmatic: 411, 0
- Exchange/demand reaction: 195, 104
- Glycerophospholipid metabolism: 191, 34
- Fatty acid synthesis: 120, 23
- Nucleotide interconversion: 69, 48
- Cell wall biosynthesis: 45, 25
- Glycolysis/gluconeogenesis: 35, 59
- Arginine and proline metabolism: 34, 47
- Lipopolysaccharide biosynthesis: 30, 20
- Valine, leucine, and isoleucine metabolism: 29, 31
- Pentose phosphate pathway: 29, 52
- Methionine and cysteine metabolism: 27, 27
- Pyruvate metabolism: 27, 48
- Vitamin B12 metabolism: 26, 19
- Citric acid cycle: 24, 33
- Glycine, serine, alanine, and threonine metabolism: 24, 32
- Respiration: 24, 12
- Phenylalanine metabolism: 23, 30
- Pyrimidine synthesis: 23, 20
- Ubiquinone and other terpenoid-quinone biosynthesis: 22, 17
- Starch and sucrose metabolism: 22, 23
- Folate metabolism: 21, 16
- Peptide metabolism: 18, 8
- NAD metabolism: 18, 18
- Fructose and mannose metabolism: 18, 24
- Pentose and glucuronate interconversions: 17, 21
- Purine catabolism: 15, 17
- Aminosugar metabolism: 15, 18
- Histidine metabolism: 15, 14
- Terpenoid backbone biosynthesis: 15, 9
- Pyrimidine catabolism: 14, 12
- Glyoxylate and dicarboxylate metabolism: 14, 25
- Tyrosine metabolism: 13, 25
- Vitamin B6 metabolism: 13, 14
- Purine synthesis: 13, 12
- Vitamin B2 metabolism: 13, 13
- Benzoate degradation: 12, 16
- CoA synthesis: 11, 13
- Alanine and aspartate metabolism: 11, 20
- Galactose metabolism: 11, 14
- Glutamate metabolism: 10, 13
- Tryptophan metabolism: 10, 14
- Inositol phosphate metabolism: 9, 10
- Butanoate metabolism: 9, 10
- Thiamine metabolism: 9, 9
- Heme synthesis: 9, 8
- Glutathione metabolism: 8, 14
- Fatty acid oxidation: 8, 14
- Urea cycle: 8, 8
- Lysine metabolism: 8, 8
- Propanoate metabolism: 7, 15
- Biotin metabolism: 7, 11
- Others: 7, 10
- Sulfur metabolism: 7, 10
- Ascorbate and aldarate metabolism: 6, 4
- Unassigned: 6, 12
- Beta-alanine metabolism: 4, 5
- Nucleotide salvage pathway: 4, 4
- Cholesterol metabolism: 4, 3
- Plant polysaccharide degradation: 4, 2
- Naphthalene degradation: 4, 2
- Tetrahydrobiopterin metabolism: 3, 2
- Nitrogen metabolism: 3, 2
- ROS detoxification: 3, 7
- Polycyclic aromatic hydrocarbon degradation: 2, 1
- Methane metabolism: 2, 4
- Biosynthesis of siderophore group nonribosomal peptides: 2, 3
- Nucleotide sugar metabolism: 2, 5
- tRNA Charging: 2, 2
- Drug metabolism: 2, 0
- Carbon fixation pathways in prokaryotes: 1, 2
- Aminobenzoate degradation: 1, 1
- Phosphonate and phosphinate metabolism: 1, 1
- Miscellaneous: 1, 3
- Squalene and cholesterol synthesis: 1, 1
- Aminophosphonate metabolism: 1, 1
- Oxidative phosphorylation: 1, 2
- Lipoate metabolism: 1, 3
- Selenoamino acid metabolism: 1, 1
- Reactions with no subsystem: 1, 0